Pathway: Terpenoid backbone biosynthesis - Chelonoidis abingdonii (Abingdon island giant tortoise)
KEGG pathway cabi00900
Organism: Chelonoidis abingdonii (Abingdon island giant tortoise) (Eukaryotes > Animals > Reptiles > Testudines)
The steps and any description are KEGG's general ones. This genome's genes are matched to them by orthology.
Class: Metabolism > Metabolism of terpenoids and polyketides

Terpenoids, also known as isoprenoids, are a large class of natural products consisting of isoprene (C5) units. There are two biosynthetic pathways, the mevalonate pathway and the non-mevalonate pathway or the MEP/DOXP pathway, for the terpenoid building blocks: isopentenyl diphosphate (IPP) and dimethylallyl diphosphate (DMAPP). The action of prenyltransferases then generates higher-order building blocks: geranyl diphosphate (GPP), farsenyl diphosphate (FPP), and geranylgeranyl diphosphate (GGPP), which are the precursors of monoterpenoids (C10), sesquiterpenoids (C15), and diterpenoids (C20), respectively. Condensation of these building blocks gives rise to the precursors of sterols (C30) and carotenoids (C40). The MEP/DOXP pathway is absent in higher animals and fungi, but in green plants the MEP/DOXP and mevalonate pathways co-exist in separate cellular compartments. The MEP/DOXP pathway, operating in the plastids, is responsible for the formation of essential oil monoterpenes and linalyl acetate, some sesquiterpenes, diterpenes, and carotenoids and phytol. The mevalonate pathway, operating in the cytosol, gives rise to triterpenes, sterols, and most sesquiterpenes.

## C5 isoprenoid biosynthesis, mevalonate pathway (module M00095, complete in this genome)
1) Acetyl-CoA <=> Acetoacetyl-CoA. 2 Acetyl-CoA <=> CoA + Acetoacetyl-CoA (R00238, EC 2.3.1.9). Catalysed by acetyl-CoA C-acetyltransferase: ACAT2 (116820290), ACAT1 (116830985).
2) Acetoacetyl-CoA + Acetyl-CoA => (S)-3-Hydroxy-3-methylglutaryl-CoA. (S)-3-Hydroxy-3-methylglutaryl-CoA + CoA <=> Acetyl-CoA + H2O + Acetoacetyl-CoA (R01978, EC 2.3.3.10). Catalysed by hydroxymethylglutaryl-CoA synthase: HMGCS2 (116823632), HMGCS1 (116825096).
3) (S)-3-Hydroxy-3-methylglutaryl-CoA => (R)-Mevalonate. (R)-Mevalonate + CoA + 2 NADP+ <=> (S)-3-Hydroxy-3-methylglutaryl-CoA + 2 NADPH + 2 H+ (R02082, EC 1.1.1.34). Catalysed by hydroxymethylglutaryl-CoA reductase (NADPH): HMGCR (116816474).
4) (R)-Mevalonate => (R)-5-Phosphomevalonate. ATP + (R)-Mevalonate <=> ADP + (R)-5-Phosphomevalonate (R02245, EC 2.7.1.36). Catalysed by mevalonate kinase: MVK (116839483).
5) (R)-5-Phosphomevalonate => (R)-5-Diphosphomevalonate. ATP + (R)-5-Phosphomevalonate <=> ADP + (R)-5-Diphosphomevalonate (R03245, EC 2.7.4.2). Catalysed by phosphomevalonate kinase: PMVK (116830131).
6) (R)-5-Diphosphomevalonate => Isopentenyl diphosphate. ATP + (R)-5-Diphosphomevalonate <=> ADP + Orthophosphate + Isopentenyl diphosphate + CO2 (R01121, EC 4.1.1.33). Catalysed by diphosphomevalonate decarboxylase: MVD (116815689).
7) Isopentenyl diphosphate <=> Dimethylallyl diphosphate (R01123, EC 5.3.3.2). Catalysed by isopentenyl-diphosphate Delta-isomerase: IDI1 (116825831).

## C10-C20 isoprenoid biosynthesis, non-plant eukaryotes (module M00367, complete in this genome)
1) Dimethylallyl diphosphate + Isopentenyl diphosphate => Geranyl diphosphate. Dimethylallyl diphosphate + Isopentenyl diphosphate <=> Diphosphate + Geranyl diphosphate (R01658, EC 2.5.1.1). Catalysed by farnesyl diphosphate synthase: FDPS (116817237); geranylgeranyl diphosphate synthase, type III: GGPS1 (116826424).
2) Geranyl diphosphate + Isopentenyl diphosphate => trans,trans-Farnesyl diphosphate. Geranyl diphosphate + Isopentenyl diphosphate <=> Diphosphate + trans,trans-Farnesyl diphosphate (R02003, EC 2.5.1.10). Catalysed by farnesyl diphosphate synthase: FDPS; geranylgeranyl diphosphate synthase, type III: GGPS1.
3) trans,trans-Farnesyl diphosphate + Isopentenyl diphosphate => Geranylgeranyl diphosphate. trans,trans-Farnesyl diphosphate + Isopentenyl diphosphate <=> Diphosphate + Geranylgeranyl diphosphate (R02061, EC 2.5.1.29). Catalysed by geranylgeranyl diphosphate synthase, type III: GGPS1.

## Further reactions
* trans,trans-Farnesyl diphosphate => ditrans,polycis-Polyprenyl diphosphate. trans,trans-Farnesyl diphosphate + n Isopentenyl diphosphate <=> ditrans,polycis-Polyprenyl diphosphate + n Diphosphate (R05556, EC 2.5.1.87). Catalysed by ditrans,polycis-polyprenyl diphosphate synthase: DHDDS (116837973); dehydrodolichyl diphosphate syntase complex subunit NUS1: NUS1 (116820274).
* trans,trans-Farnesyl diphosphate => all-trans-Decaprenyl diphosphate. trans,trans-Farnesyl diphosphate + 7 Isopentenyl diphosphate <=> all-trans-Decaprenyl diphosphate + 7 Diphosphate (R09249, EC 2.5.1.91). Catalysed by decaprenyl-diphosphate synthase subunit 1: PDSS1 (116828167); decaprenyl-diphosphate synthase subunit 2: PDSS2 (116825709).
* trans,trans-Farnesyl diphosphate => S-Farnesyl protein. trans,trans-Farnesyl diphosphate + Protein-cysteine <=> S-Farnesyl protein + Diphosphate (R09844, EC 2.5.1.58). Catalysed by protein farnesyltransferase subunit beta: FNTB (116822203); protein farnesyltransferase/geranylgeranyltransferase type-1 subunit alpha: FNTA (116824769).
* S-Farnesyl protein => Protein C-terminal S-farnesyl-L-cysteine. S-Farnesyl protein + H2O <=> Protein C-terminal S-farnesyl-L-cysteine + Peptide (R09845, EC 3.4.24.84). Catalysed by STE24 endopeptidase: ZMPSTE24 (116822499); intramembrane prenyl-peptidase: RCE1 (116835702).
* Protein C-terminal S-farnesyl-L-cysteine => Protein C-terminal S-farnesyl-L-cysteine methyl ester. S-Adenosyl-L-methionine + Protein C-terminal S-farnesyl-L-cysteine <=> S-Adenosyl-L-homocysteine + Protein C-terminal S-farnesyl-L-cysteine methyl ester (R04496, EC 2.1.1.100). Catalysed by protein-S-isoprenylcysteine O-methyltransferase: ICMT (116815420).
* Farnesylcysteine => 2-trans,6-trans-Farnesal. Farnesylcysteine + Oxygen + H2O <=> 2-trans,6-trans-Farnesal + L-Cysteine + Hydrogen peroxide (R09562, EC 1.8.3.5, 1.8.3.6). Catalysed by prenylcysteine oxidase / farnesylcysteine lyase: PCYOX1 (116815973), PCYOX1L (116833126).

## Modules complete in this genome
* C10-C20 isoprenoid biosynthesis, non-plant eukaryotes (M00367)
* C5 isoprenoid biosynthesis, mevalonate pathway (M00095)
